# Glyma.12G231400 targets

Organism: Glycine max
Source: PlantRegMap
Method: promoter scan with the factor's binding motif, no further support

Genes with the motif in their promoter (1004):
Glyma.01G000600, Glyma.01G010000, Glyma.01G016700, Glyma.01G017000, Glyma.01G021700, Glyma.01G025500, Glyma.01G028200, Glyma.01G031700, Glyma.01G037000, Glyma.01G037300, Glyma.01G051900, Glyma.01G060100, Glyma.01G062000, Glyma.01G066000, Glyma.01G066100, Glyma.01G066300, Glyma.01G073400, Glyma.01G078300, Glyma.01G080600, Glyma.01G084700, Glyma.01G087700, Glyma.01G105600, Glyma.01G112900, Glyma.01G131700, Glyma.01G133600,
Glyma.01G136200, Glyma.01G138600, Glyma.01G143300, Glyma.01G143500, Glyma.01G162200, Glyma.01G167100, Glyma.01G169800, Glyma.01G175600, Glyma.01G177100, Glyma.01G177800, Glyma.01G178600, Glyma.01G178800, Glyma.01G183600, Glyma.01G187500, Glyma.01G198100, Glyma.01G202700, Glyma.01G212300, Glyma.01G216200, Glyma.01G218600, Glyma.01G223700, Glyma.01G226400, Glyma.01G229300, Glyma.01G245000, Glyma.02G015200, Glyma.02G018100,
Glyma.02G018600, Glyma.02G020500, Glyma.02G024500, Glyma.02G031600, Glyma.02G033000, Glyma.02G037000, Glyma.02G038800, Glyma.02G041400, Glyma.02G045100, Glyma.02G047900, Glyma.02G055300, Glyma.02G076700, Glyma.02G088400, Glyma.02G094700, Glyma.02G095400, Glyma.02G099000, Glyma.02G105000, Glyma.02G107500, Glyma.02G121000, Glyma.02G123700, Glyma.02G127200, Glyma.02G141900, Glyma.02G148400, Glyma.02G153800, Glyma.02G153900,
Glyma.02G161400, Glyma.02G164300, Glyma.02G171900, Glyma.02G187800, Glyma.02G192700, Glyma.02G193100, Glyma.02G205300, Glyma.02G206600, Glyma.02G206800, Glyma.02G212900, Glyma.02G217800, Glyma.02G219100, Glyma.02G221100, Glyma.02G228100, Glyma.02G233600, Glyma.02G233700, Glyma.02G238800, Glyma.02G240000, Glyma.02G241900, Glyma.02G243900, Glyma.02G244900, Glyma.02G256900, Glyma.02G257600, Glyma.02G257900, Glyma.02G262200,
Glyma.02G265800, Glyma.02G267300, Glyma.02G272600, Glyma.02G294200, Glyma.02G304700, Glyma.03G000900, Glyma.03G021300, Glyma.03G034600, Glyma.03G036000, Glyma.03G053700, Glyma.03G059200, Glyma.03G065900, Glyma.03G066600, Glyma.03G081600, Glyma.03G082500, Glyma.03G084000, Glyma.03G088800, Glyma.03G090100, Glyma.03G107500, Glyma.03G109800, Glyma.03G110200, Glyma.03G110600, Glyma.03G111700, Glyma.03G112700, Glyma.03G124900,
Glyma.03G128100, Glyma.03G130100, Glyma.03G133800, Glyma.03G138600, Glyma.03G144400, Glyma.03G150600, Glyma.03G159800, Glyma.03G166200, Glyma.03G166400, Glyma.03G172000, Glyma.03G174100, Glyma.03G174700, Glyma.03G177100, Glyma.03G177200, Glyma.03G177800, Glyma.03G178000, Glyma.03G181000, Glyma.03G194800, Glyma.03G200300, Glyma.03G201400, Glyma.03G202400, Glyma.03G204100, Glyma.03G210500, Glyma.03G212700, Glyma.03G213500,
Glyma.03G214600, Glyma.03G215200, Glyma.03G215400, Glyma.03G217700, Glyma.03G224400, Glyma.03G234400, Glyma.03G234900, Glyma.04G000700, Glyma.04G009700, Glyma.04G010200, Glyma.04G011200, Glyma.04G011800, Glyma.04G012000, Glyma.04G018800, Glyma.04G020400, Glyma.04G022200, Glyma.04G025700, Glyma.04G029300, Glyma.04G041500, Glyma.04G047200, Glyma.04G061300, Glyma.04G062100, Glyma.04G063100, Glyma.04G065500, Glyma.04G068200,
Glyma.04G068600, Glyma.04G071700, Glyma.04G081100, Glyma.04G090300, Glyma.04G101500, Glyma.04G103900, Glyma.04G106300, Glyma.04G109500, Glyma.04G115000, Glyma.04G116900, Glyma.04G119900, Glyma.04G120100, Glyma.04G121700, Glyma.04G124400, Glyma.04G130100, Glyma.04G131600, Glyma.04G134000, Glyma.04G138600, Glyma.04G155900, Glyma.04G156300, Glyma.04G158600, Glyma.04G159700, Glyma.04G166300, Glyma.04G174700, Glyma.04G175500,
Glyma.04G185000, Glyma.04G185400, Glyma.04G188600, Glyma.04G200500, Glyma.04G208700, Glyma.04G221700, Glyma.04G225400, Glyma.04G245100, Glyma.04G249400, Glyma.04G253300, Glyma.05G002900, Glyma.05G004700, Glyma.05G008900, Glyma.05G012500, Glyma.05G014800, Glyma.05G016000, Glyma.05G017100, Glyma.05G023500, Glyma.05G023600, Glyma.05G026400, Glyma.05G036100, Glyma.05G038600, Glyma.05G040100, Glyma.05G049800, Glyma.05G062600,
Glyma.05G064500, Glyma.05G065500, Glyma.05G070000, Glyma.05G071000, Glyma.05G075600, Glyma.05G080800, Glyma.05G091800, Glyma.05G092900, Glyma.05G093400, Glyma.05G096600, Glyma.05G103100, Glyma.05G105800, Glyma.05G118300, Glyma.05G119100, Glyma.05G126900, Glyma.05G133300, Glyma.05G133400, Glyma.05G139900, Glyma.05G142100, Glyma.05G148400, Glyma.05G153000, Glyma.05G176300, Glyma.05G177700, Glyma.05G179900, Glyma.05G182300,
Glyma.05G191500, Glyma.05G194800, Glyma.05G200000, Glyma.05G213000, Glyma.05G224700, Glyma.05G232700, Glyma.05G235700, Glyma.05G245400, Glyma.05G246200, Glyma.05G247600, Glyma.06G008100, Glyma.06G011100, Glyma.06G011400, Glyma.06G013800, Glyma.06G015500, Glyma.06G017100, Glyma.06G017600, Glyma.06G019100, Glyma.06G020500, Glyma.06G022200, Glyma.06G028400, Glyma.06G028600, Glyma.06G038600, Glyma.06G039800, Glyma.06G040100,
Glyma.06G050300, Glyma.06G058900, Glyma.06G062000, Glyma.06G067400, Glyma.06G071000, Glyma.06G071100, Glyma.06G079300, Glyma.06G080500, Glyma.06G082800, Glyma.06G085600, Glyma.06G089200, Glyma.06G089300, Glyma.06G090800, Glyma.06G110900, Glyma.06G115200, Glyma.06G118700, Glyma.06G119600, Glyma.06G122400, Glyma.06G136900, Glyma.06G139400, Glyma.06G141600, Glyma.06G146100, Glyma.06G157000, Glyma.06G164500, Glyma.06G170300,
Glyma.06G172200, Glyma.06G177000, Glyma.06G177100, Glyma.06G179200, Glyma.06G190000, Glyma.06G192700, Glyma.06G199000, Glyma.06G205600, Glyma.06G209800, Glyma.06G221500, Glyma.06G227200, Glyma.06G230500, Glyma.06G231400, Glyma.06G235600, Glyma.06G247700, Glyma.06G253700, Glyma.06G255800, Glyma.06G256900, Glyma.06G263100, Glyma.06G265500, Glyma.06G269500, Glyma.06G270400, Glyma.06G270900, Glyma.06G276900, Glyma.06G283900,
Glyma.06G286200, Glyma.06G292600, Glyma.06G297600, Glyma.06G297800, Glyma.06G302800, Glyma.06G303000, Glyma.06G307600, Glyma.06G311800, Glyma.06G312300, Glyma.06G316000, Glyma.06G316200, Glyma.06G321300, Glyma.06G321600, Glyma.07G004700, Glyma.07G021500, Glyma.07G027400, Glyma.07G032900, Glyma.07G037000, Glyma.07G037900, Glyma.07G038000, Glyma.07G044300, Glyma.07G044900, Glyma.07G054600, Glyma.07G058600, Glyma.07G073500,
Glyma.07G099900, Glyma.07G100500, Glyma.07G109400, Glyma.07G112500, Glyma.07G113600, Glyma.07G118800, Glyma.07G132000, Glyma.07G138400, Glyma.07G150500, Glyma.07G164800, Glyma.07G166100, Glyma.07G167600, Glyma.07G171600, Glyma.07G181600, Glyma.07G200400, Glyma.07G207500, Glyma.07G209100, Glyma.07G218000, Glyma.07G218200, Glyma.07G222900, Glyma.07G225800, Glyma.07G226800, Glyma.07G230700, Glyma.07G239500, Glyma.07G242700,
Glyma.07G247900, Glyma.07G255500, Glyma.07G255700, Glyma.07G257700, Glyma.07G258500, Glyma.07G259800, Glyma.07G259900, Glyma.07G265000, Glyma.07G268300, Glyma.07G268400, Glyma.07G269200, Glyma.07G271200, Glyma.07G273000, Glyma.08G005300, Glyma.08G020900, Glyma.08G027300, Glyma.08G037300, Glyma.08G037400, Glyma.08G038200, Glyma.08G041300, Glyma.08G043100, Glyma.08G055900, Glyma.08G062800, Glyma.08G068000, Glyma.08G073300,
Glyma.08G073800, Glyma.08G081700, Glyma.08G087500, Glyma.08G087900, Glyma.08G089200, Glyma.08G101900, Glyma.08G103400, Glyma.08G105400, Glyma.08G108500, Glyma.08G112600, Glyma.08G126900, Glyma.08G130700, Glyma.08G131300, Glyma.08G132300, Glyma.08G133800, Glyma.08G136000, Glyma.08G137600, Glyma.08G148200, Glyma.08G164000, Glyma.08G184800, Glyma.08G194000, Glyma.08G196700, Glyma.08G199300, Glyma.08G219500, Glyma.08G220700,
Glyma.08G221700, Glyma.08G240400, Glyma.08G242300, Glyma.08G249900, Glyma.08G250900, Glyma.08G251000, Glyma.08G257800, Glyma.08G259600, Glyma.08G261100, Glyma.08G270600, Glyma.08G279300, Glyma.08G279400, Glyma.08G309600, Glyma.08G311200, Glyma.08G328000, Glyma.08G329400, Glyma.08G341200, Glyma.08G341300, Glyma.08G349200, Glyma.08G361700, Glyma.09G000500, Glyma.09G005200, Glyma.09G011300, Glyma.09G016900, Glyma.09G020900,
Glyma.09G029100, Glyma.09G031000, Glyma.09G052600, Glyma.09G053400, Glyma.09G059600, Glyma.09G060800, Glyma.09G073000, Glyma.09G075600, Glyma.09G076100, Glyma.09G087200, Glyma.09G096500, Glyma.09G099500, Glyma.09G099900, Glyma.09G104900, Glyma.09G110200, Glyma.09G112100, Glyma.09G121800, Glyma.09G122400, Glyma.09G123800, Glyma.09G132700, Glyma.09G136000, Glyma.09G140800, Glyma.09G144500, Glyma.09G155700, Glyma.09G157700,
Glyma.09G159200, Glyma.09G166000, Glyma.09G173500, Glyma.09G175900, Glyma.09G180400, Glyma.09G195500, Glyma.09G204200, Glyma.09G205800, Glyma.09G206800, Glyma.09G209700, Glyma.09G213500, Glyma.09G215700, Glyma.09G218100, Glyma.09G234700, Glyma.09G234900, Glyma.09G238300, Glyma.09G247200, Glyma.09G248900, Glyma.09G249500, Glyma.09G260100, Glyma.09G261200, Glyma.09G269300, Glyma.09G274000, Glyma.09G281400, Glyma.10G002100,
Glyma.10G013500, Glyma.10G014700, Glyma.10G015500, Glyma.10G015800, Glyma.10G020000, Glyma.10G020300, Glyma.10G020500, Glyma.10G024800, Glyma.10G032600, Glyma.10G044400, Glyma.10G046000, Glyma.10G046300, Glyma.10G065800, Glyma.10G074000, Glyma.10G075100, Glyma.10G094900, Glyma.10G097500, Glyma.10G102400, Glyma.10G106100, Glyma.10G107000, Glyma.10G109200, Glyma.10G109700, Glyma.10G124300, Glyma.10G131700, Glyma.10G150500,
Glyma.10G151300, Glyma.10G152200, Glyma.10G154600, Glyma.10G154800, Glyma.10G157900, Glyma.10G163100, Glyma.10G163200, Glyma.10G170800, Glyma.10G170900, Glyma.10G171200, Glyma.10G173200, Glyma.10G175400, Glyma.10G178900, Glyma.10G184100, Glyma.10G187400, Glyma.10G187500, Glyma.10G201000, Glyma.10G206400, Glyma.10G207100, Glyma.10G209900, Glyma.10G221700, Glyma.10G232600, Glyma.10G235500, Glyma.10G253000, Glyma.10G256800,
Glyma.10G259600, Glyma.10G260400, Glyma.10G262100, Glyma.10G280300, Glyma.10G290800, Glyma.10G298000, Glyma.11G003300, Glyma.11G008600, Glyma.11G016300, Glyma.11G016500, Glyma.11G018000, Glyma.11G018200, Glyma.11G019400, Glyma.11G019700, Glyma.11G022800, Glyma.11G023000, Glyma.11G024000, Glyma.11G032300, Glyma.11G043600, Glyma.11G044000, Glyma.11G045300, Glyma.11G052300, Glyma.11G053100, Glyma.11G056500, Glyma.11G085800,
Glyma.11G092100, Glyma.11G097800, Glyma.11G103800, Glyma.11G107500, Glyma.11G110800, Glyma.11G113100, Glyma.11G122700, Glyma.11G123000, Glyma.11G127600, Glyma.11G129700, Glyma.11G129800, Glyma.11G149400, Glyma.11G149900, Glyma.11G159000, Glyma.11G160100, Glyma.11G173600, Glyma.11G181500, Glyma.11G181900, Glyma.11G182400, Glyma.11G187300, Glyma.11G189000, Glyma.11G193100, Glyma.11G193300, Glyma.11G216800, Glyma.11G219500,
Glyma.11G221300, Glyma.11G234800, Glyma.11G236500, Glyma.11G237400, Glyma.11G239200, Glyma.11G243600, Glyma.11G246700, Glyma.12G011300, Glyma.12G018200, Glyma.12G032900, Glyma.12G037100, Glyma.12G042100, Glyma.12G047800, Glyma.12G048600, Glyma.12G051400, Glyma.12G063000, Glyma.12G073800, Glyma.12G077200, Glyma.12G082000, Glyma.12G084900, Glyma.12G091300, Glyma.12G091600, Glyma.12G097200, Glyma.12G100700, Glyma.12G101300,
Glyma.12G101500, Glyma.12G102400, Glyma.12G116900, Glyma.12G122900, Glyma.12G128700, Glyma.12G130100, Glyma.12G135100, Glyma.12G136600, Glyma.12G138100, Glyma.12G139000, Glyma.12G140100, Glyma.12G147800, Glyma.12G166400, Glyma.12G168100, Glyma.12G171700, Glyma.12G180100, Glyma.12G180700, Glyma.12G183600, Glyma.12G190700, Glyma.12G204000, Glyma.12G209100, Glyma.12G222300, Glyma.12G227600, Glyma.13G004300, Glyma.13G008800,
Glyma.13G010500, Glyma.13G010600, Glyma.13G011300, Glyma.13G012500, Glyma.13G012800, Glyma.13G013000, Glyma.13G015000, Glyma.13G015500, Glyma.13G015700, Glyma.13G023700, Glyma.13G023800, Glyma.13G027600, Glyma.13G032200, Glyma.13G050100, Glyma.13G074800, Glyma.13G077100, Glyma.13G078400, Glyma.13G082200, Glyma.13G082400, Glyma.13G095300, Glyma.13G100900, Glyma.13G107500, Glyma.13G120600, Glyma.13G124600, Glyma.13G132200,
Glyma.13G133000, Glyma.13G133500, Glyma.13G134100, Glyma.13G149000, Glyma.13G152200, Glyma.13G154400, Glyma.13G162200, Glyma.13G172600, Glyma.13G174100, Glyma.13G180200, Glyma.13G182600, Glyma.13G229900, Glyma.13G241800, Glyma.13G254400, Glyma.13G267800, Glyma.13G268500, Glyma.13G269200, Glyma.13G283100, Glyma.13G287700, Glyma.13G300700, Glyma.13G302800, Glyma.13G310500, Glyma.13G311000, Glyma.13G314300, Glyma.13G317400,
Glyma.13G320300, Glyma.13G321500, Glyma.13G325800, Glyma.13G327500, Glyma.13G337200, Glyma.13G343600, Glyma.13G346500, Glyma.13G348000, Glyma.13G353100, Glyma.13G360500, Glyma.13G362900, Glyma.13G367200, Glyma.13G369000, Glyma.13G369300, Glyma.13G371700, Glyma.13G372800, Glyma.14G008500, Glyma.14G009100, Glyma.14G020000, Glyma.14G028100, Glyma.14G037500, Glyma.14G037900, Glyma.14G045400, Glyma.14G047800, Glyma.14G058600,
Glyma.14G058900, Glyma.14G065500, Glyma.14G084500, Glyma.14G086000, Glyma.14G103500, Glyma.14G111500, Glyma.14G112200, Glyma.14G122800, Glyma.14G129400, Glyma.14G133000, Glyma.14G133800, Glyma.14G146200, Glyma.14G154400, Glyma.14G159100, Glyma.14G161100, Glyma.14G173200, Glyma.14G185000, Glyma.14G186400, Glyma.14G193500, Glyma.14G201500, Glyma.14G207700, Glyma.14G208700, Glyma.14G214100, Glyma.15G004800, Glyma.15G007200,
Glyma.15G010900, Glyma.15G011500, Glyma.15G012700, Glyma.15G013400, Glyma.15G019000, Glyma.15G026000, Glyma.15G027700, Glyma.15G028200, Glyma.15G031000, Glyma.15G044500, Glyma.15G049000, Glyma.15G057800, Glyma.15G061400, Glyma.15G085400, Glyma.15G105100, Glyma.15G109400, Glyma.15G113200, Glyma.15G114000, Glyma.15G122500, Glyma.15G129100, Glyma.15G133700, Glyma.15G135300, Glyma.15G138300, Glyma.15G146900, Glyma.15G147900,
Glyma.15G153700, Glyma.15G153800, Glyma.15G165300, Glyma.15G166500, Glyma.15G172600, Glyma.15G178900, Glyma.15G179100, Glyma.15G181800, Glyma.15G183500, Glyma.15G201000, Glyma.15G203700, Glyma.15G213400, Glyma.15G224400, Glyma.15G227500, Glyma.15G230400, Glyma.15G231000, Glyma.15G240300, Glyma.15G241300, Glyma.15G269400, Glyma.15G271700, Glyma.15G276700, Glyma.16G007200, Glyma.16G007800, Glyma.16G012600, Glyma.16G019200,
Glyma.16G019900, Glyma.16G027500, Glyma.16G027800, Glyma.16G034300, Glyma.16G038300, Glyma.16G039700, Glyma.16G045300, Glyma.16G046700, Glyma.16G050100, Glyma.16G057600, Glyma.16G073400, Glyma.16G081100, Glyma.16G081900, Glyma.16G089500, Glyma.16G090700, Glyma.16G092400, Glyma.16G095700, Glyma.16G095800, Glyma.16G097500, Glyma.16G098100, Glyma.16G102400, Glyma.16G108200, Glyma.16G111100, Glyma.16G113600, Glyma.16G128400,
Glyma.16G146300, Glyma.16G155200, Glyma.16G156400, Glyma.16G171000, Glyma.16G173200, Glyma.16G181500, Glyma.16G181800, Glyma.16G189000, Glyma.16G194500, Glyma.16G211700, Glyma.16G214400, Glyma.17G013100, Glyma.17G014100, Glyma.17G031500, Glyma.17G040500, Glyma.17G052000, Glyma.17G058800, Glyma.17G059500, Glyma.17G075800, Glyma.17G077100, Glyma.17G082900, Glyma.17G088400, Glyma.17G089900, Glyma.17G090700, Glyma.17G095100,
Glyma.17G098500, Glyma.17G104000, Glyma.17G106400, Glyma.17G109400, Glyma.17G117100, Glyma.17G120000, Glyma.17G128900, Glyma.17G131800, Glyma.17G134300, Glyma.17G134800, Glyma.17G136700, Glyma.17G155000, Glyma.17G165800, Glyma.17G170600, Glyma.17G175800, Glyma.17G177600, Glyma.17G179900, Glyma.17G189000, Glyma.17G190800, Glyma.17G192900, Glyma.17G202300, Glyma.17G204200, Glyma.17G208600, Glyma.17G219900, Glyma.17G222400,
Glyma.17G233200, Glyma.18G000400, Glyma.18G009900, Glyma.18G010500, Glyma.18G022200, Glyma.18G038500, Glyma.18G044000, Glyma.18G046000, Glyma.18G061700, Glyma.18G069200, Glyma.18G078700, Glyma.18G080800, Glyma.18G081600, Glyma.18G100500, Glyma.18G103100, Glyma.18G104400, Glyma.18G108100, Glyma.18G119100, Glyma.18G119900, Glyma.18G124600, Glyma.18G125700, Glyma.18G126700, Glyma.18G145600, Glyma.18G148100, Glyma.18G160200,
Glyma.18G163500, Glyma.18G188800, Glyma.18G199300, Glyma.18G213200, Glyma.18G214700, Glyma.18G220700, Glyma.18G225200, Glyma.18G229700, Glyma.18G230800, Glyma.18G232400, Glyma.18G235900, Glyma.18G241900, Glyma.18G245800, Glyma.18G260300, Glyma.18G264600, Glyma.18G265100, Glyma.18G272200, Glyma.18G278100, Glyma.18G286100, Glyma.18G286700, Glyma.18G298200, Glyma.19G005300, Glyma.19G007100, Glyma.19G009000, Glyma.19G011300,
Glyma.19G011400, Glyma.19G026500, Glyma.19G050100, Glyma.19G078400, Glyma.19G099800, Glyma.19G111800, Glyma.19G115100, Glyma.19G117200, Glyma.19G121600, Glyma.19G130000, Glyma.19G136100, Glyma.19G137000, Glyma.19G147200, Glyma.19G148900, Glyma.19G153600, Glyma.19G156600, Glyma.19G158600, Glyma.19G160100, Glyma.19G163200, Glyma.19G164100, Glyma.19G169300, Glyma.19G175100, Glyma.19G177900, Glyma.19G178700, Glyma.19G181700,
Glyma.19G186300, Glyma.19G189300, Glyma.19G192200, Glyma.19G197900, Glyma.19G199200, Glyma.19G200300, Glyma.19G220600, Glyma.19G234200, Glyma.19G238200, Glyma.19G242300, Glyma.20G004400, Glyma.20G004600, Glyma.20G014400, Glyma.20G025800, Glyma.20G031900, Glyma.20G048400, Glyma.20G051600, Glyma.20G052700, Glyma.20G053100, Glyma.20G058100, Glyma.20G067300, Glyma.20G078100, Glyma.20G078300, Glyma.20G092000, Glyma.20G098400,
Glyma.20G099600, Glyma.20G103200, Glyma.20G106900, Glyma.20G114300, Glyma.20G116000, Glyma.20G118600, Glyma.20G122900, Glyma.20G145100, Glyma.20G152700, Glyma.20G161300, Glyma.20G170500, Glyma.20G174400, Glyma.20G183700, Glyma.20G184200, Glyma.20G193500, Glyma.20G204700, Glyma.20G205500, Glyma.20G208300, Glyma.20G208400, Glyma.20G216100, Glyma.20G221600, Glyma.20G230700, Glyma.20G233200, Glyma.20G236800, Glyma.20G237900,
Glyma.U025900, Glyma.U029300, Glyma.U029400, Glyma.U040800
